Thiamin biosynthesis in Chlamydomonas reinhardtii

Organism: Chlamydomonas reinhardtii. PlantSEED functional roles with their genes and reactions; genes were assigned by protein similarity to curated Arabidopsis enzymes.

Hydroxymethylpyrimidine kinase (EC 2.7.1.49)
  genes: Cre08.g365600.t1.2
  ATP + Toxopyrimidine <=> ADP + H+ + 4-Amino-5-phosphomethyl-2-methylpyrimidine
Hydroxyethylthiazole kinase (EC 2.7.1.50)
  genes: Cre06.g255350.t1.2
  ATP + 4-Methyl-5--2-hydroxyethyl-thiazole <=> ADP + H+ + 4-Methyl-5--2-phosphoethyl-thiazole
Thiamin-phosphate pyrophosphorylase (EC 2.5.1.3)
  genes: Cre08.g365600.t1.2
  H+ + 4-Methyl-5--2-phosphoethyl-thiazole + 4-Amino-2-methyl-5-diphosphomethylpyrimidine <=> PPi + Thiamine phosphate
  ADP + 4-Amino-2-methyl-5-diphosphomethylpyrimidine => ATP + 4-Amino-5-phosphomethyl-2-methylpyrimidine
Thiamin pyrophosphokinase (EC 2.7.6.2)
  genes: Cre01.g040050.t1.1
  ATP + Thiamin <=> AMP + TPP
Hydroxymethylpyrimidine phosphate kinase ThiD (EC 2.7.4.7)
  genes: Cre08.g365600.t1.2
  ADP + 4-Amino-2-methyl-5-diphosphomethylpyrimidine => ATP + 4-Amino-5-phosphomethyl-2-methylpyrimidine
Hydroxymethylpyrimidine phosphate synthase ThiC (EC 4.1.99.17)
  genes: Cre05.g240850.t1.2
  S-Adenosyl-L-methionine + AIR => Formate + L-Methionine + 2 H+ + CO + 4-Amino-5-phosphomethyl-2-methylpyrimidine + 5'-Deoxyadenosine
Thiazole biosynthetic enzyme Thi4
  genes: Cre04.g214150.t1.1
  H2O + 2-carboxylate-4-methyl-5-beta-(ethyl adenosine 5-diphosphate) thiazole => CO2 + AMP + H+ + 4-Methyl-5--2-phosphoethyl-thiazole
  NAD + Glycine + L-Cysteine => 3 H2O + L-Alanine + Nicotinamide + 2-carboxylate-4-methyl-5-beta-(ethyl adenosine 5-diphosphate) thiazole

Class: Cofactors

MetaCyc pathways covered: 4-amino-2-methyl-5-diphosphomethylpyrimidine biosynthesis; thiamine diphosphate biosynthesis IV (eukaryotes); thiazole biosynthesis III (eukaryotes); hydroxymethylpyrimidine salvage